Organism: Sus scrofa

Ligands in cell-cell communication lists:
- MMP14 (Matrix metalloproteinase-14): listed by ConnectomeDB2025; inferred from the human pair; PMID 26284550, 27327585
- PGF: listed by ConnectomeDB2025; inferred from the human pair; PMID 14684734, 7929268, 9452434
- VEGFA (Vascular endothelial growth factor A): listed by ConnectomeDB2025; inferred from the human pair; PMID 15637071, 8621427, 9393862
- VEGFB: listed by ConnectomeDB2025; inferred from the human pair; PMID 9751730

Receptor: FLT1